Aromatic Compounds Degradation, B Ketoadipate pathway in Rhizobium arenae MIM27
Subsystem of EMBL GEMs Rhizobium arenae MIM27, a genome-scale metabolic model of Rhizobium arenae MIM27. It holds 7 reactions and 8 genes.
The model file names no subsystems; reactions are grouped by the subsystem or pathway that their identifiers have in BiGG, VMH, KEGG or MetaCyc, so a group may be only a fragment of its pathway.

reaction | equation | compartment | EC | gene rule | PMID
DHSKDH: Dehydroshikimate dehydratase | 3-Dehydroshikimate → H2O + 3,4-Dihydroxybenzoate | cytosol | 4.2.1.118 | WP_075291171.1 | -
PCADYOX: Protocatechuate 3 4 dioxygenase | O2 + 3,4-Dihydroxybenzoate → 2 H+ + Cis,cis-Butadiene-1,2,4-tricarboxylate | cytosol | 1.13.11.3 | WP_075292096.1 and WP_075292097.1 | -
MUCCY_kt: MUCCY kt | H+ + Cis,cis-Butadiene-1,2,4-tricarboxylate → 4-Carboxymuconolactone | cytosol | 5.5.1.2 | WP_075292095.1 | -
4CMLCL_kt: 4CMLCL kt | H+ + 4-Carboxymuconolactone → CO2 + 5-Oxo-4,5-dihydrofuran-2-acetate | cytosol | 4.1.1.44 | WP_075293077.1 | -
OXOAEL: 3-oxoadipate enol-lactone hydrolase | H2O + 5-Oxo-4,5-dihydrofuran-2-acetate → H+ + 3-Oxoadipate | cytosol | 3.1.1.24 | WP_075291995.1 or WP_075292099.1 | -
3OADPCOAT: 3-oxoadipate CoA-transferase | Succinyl-CoA + 3-Oxoadipate → 3-Oxoadipyl-CoA + Succinate | cytosol | 2.8.3.6 | - | -
VNDH: VanillinNAD oxidoreductase | H2O + Nicotinamide adenine dinucleotide + Vanillin → 2 H+ + Nicotinamide adenine dinucleotide - reduced + Vanillate | cytosol | 1.2.1.67 | WP_075289477.1 | -